Pyridoxine 5'-phosphate biosynthesis in Kushneria marisflavi

Class: Cofactor biosynthesis. Proteins placed by automatic annotation (unreviewed entries).

Sub-pathway: pyridoxine 5'-phosphate from D-erythrose 4-phosphate
Step 2 of 5: 4-phosphoerythronate dehydrogenase (EC 1.1.1.290). Genes: pdxB (B9H00_14430, A0A240USM5)
  4-phospho-D-erythronate + NAD(+) = (R)-3-hydroxy-2-oxo-4-phosphooxybutanoate + NADH + H(+) [RHEA:18829]
Step 3 of 5: phosphoserine transaminase (EC 2.6.1.52). Genes: serC (B9H00_15580, A0A240UT32)
  O-phospho-L-serine + 2-oxoglutarate = 3-phosphooxypyruvate + L-glutamate [RHEA:14329]
  4-(phosphooxy)-L-threonine + 2-oxoglutarate = (R)-3-hydroxy-2-oxo-4-phosphooxybutanoate + L-glutamate [RHEA:16573]
Step 4 of 5: 4-hydroxythreonine-4-phosphate dehydrogenase (EC 1.1.1.262). Genes: pdxA (B9H00_10360, A0A240UQV9)
  4-(phosphooxy)-L-threonine + NAD(+) = 3-amino-2-oxopropyl phosphate + CO2 + NADH [RHEA:32275]
Step 5 of 5: pyridoxine 5'-phosphate synthase (EC 2.6.99.2). Genes: pdxJ (B9H00_00810, A0A240UL82)
  3-amino-2-oxopropyl phosphate + 1-deoxy-D-xylulose 5-phosphate = pyridoxine 5'-phosphate + phosphate + 2 H2O + H(+) [RHEA:15265]
